One subsystem of Gut microbiome atlas model msp_1002, a genome-scale metabolic model of unclassified Ruminococcaceae (metagenomic species pangenome msp_1002): 8 reactions.
The model file names no subsystems; reactions are grouped by the subsystem or pathway that their identifiers have in BiGG, VMH, KEGG or MetaCyc, so a group may be only a fragment of its pathway.

- 2-Oxoglutarate + L-Phenylalanine <=> L-Glutamate + Phenylpyruvate in the cytosol. L-Phenylalanine:2-oxoglutarate aminotransferase (EC 2.6.1.1, 2.6.1.1, 2.6.1.9, 2.6.1.5, 2.6.1.57, 2.6.1.58, 2.6.1.9), no gene assigned.
- 2-Oxoglutarate + D-Phenylalanine <=> Phenylpyruvate + D-Glutamate in the cytosol. D-Phenylalanine:2-oxoglutarate aminotransferase (EC 2.6.1.21), no gene assigned.
- Pyruvate + Acetaldehyde <=> 4-Hydroxy-2-oxovalerate in the cytosol. 4-hydroxy-2-oxopentanoate pyruvate-lyase (EC 4.1.3.39), no gene assigned.
- enol-Phenylpyruvate => Phenylpyruvate in the cytosol. Phenylpyruvate keto-enol-isomerase (EC 5.3.2.1), no gene assigned.
- NADH + H+ + (E)-Cinnamate => NAD + Phenylpropanoate in the cytosol. Phenylpropanoate:NAD+ delta2-oxidoreductase (EC 1.3.1.31), no gene assigned.
- NAD + CoA + Benzoylformate => NADH + CO2 + Benzoyl-CoA in the cytosol. Phenylglyoxylate:NAD+ oxidoreductase (EC 1.2.1.58), no gene assigned.
- H2O + H+ + 2-Phenylacetamide <=> NH3 + PACT in the cytosol. 2-phenylacetamide amidohydrolase (EC 3.5.1.4), no gene assigned.
- NADH + H+ + 3-Oxoadipyl-CoA => NAD + (3S)-3-Hydroxyadipyl-CoA in the cytosol. (S)-3-hydroxyacyl-CoA:NAD+ oxidoreductase (EC 1.1.1.35), no gene assigned.

Subsystem: Phenylalanine metabolism